# Chromatin organisation > post-translational histone modification > histone acetylation > NuA4 histone acetyltransferase complex > TINTIN module

Organism: Aquilegia oxysepala
Source: MapMan bin assignment (PLAZA 5.0)

Chromatin organisation > post-translational histone modification > histone acetylation > NuA4 histone acetyltransferase complex > TINTIN module > component EAF7 (1):
Aqoxy3G00506

Chromatin organisation > post-translational histone modification > histone acetylation > NuA4 histone acetyltransferase complex > TINTIN module > methylation reader component MRG (1):
Aqoxy5G01141

Identifier: 12.3.1.1.3
Parent bin: Chromatin organisation > post-translational histone modification > histone acetylation > NuA4 histone acetyltransferase complex
Child terms with annotated genes: Chromatin organisation > post-translational histone modification > histone acetylation > NuA4 histone acetyltransferase complex > TINTIN module > component EAF7 (1); Chromatin organisation > post-translational histone modification > histone acetylation > NuA4 histone acetyltransferase complex > TINTIN module > methylation reader component MRG (1)
